Organism: Enterococcus saigonensis. Proteins placed by automatic annotation (unreviewed entries).

Sub-pathway: L-valine from pyruvate
Step 1 of 4: acetolactate synthase (EC 2.2.1.6). Genes: ilvH (EsVE80_10260, A0A679IB31), ilvB (EsVE80_10250, A0A679IHM0)
  2 pyruvate + H(+) = (2S)-2-acetolactate + CO2 [RHEA:25249]
Step 2 of 4: ketol-acid reductoisomerase (NADP(+)) (EC 1.1.1.86); ketol-acid reductoisomerase [NAD(P)(+)] (EC 1.1.1.383). Genes: ilvC (EsVE80_10270, A0A679INW0)
  (2R)-2,3-dihydroxy-3-methylbutanoate + NADP(+) = (2S)-2-acetolactate + NADPH + H(+) [RHEA:22068]
  (2R,3R)-2,3-dihydroxy-3-methylpentanoate + NADP(+) = (S)-2-ethyl-2-hydroxy-3-oxobutanoate + NADPH + H(+) [RHEA:13493]
Step 3 of 4: dihydroxy-acid dehydratase (EC 4.2.1.9). Genes: ilvD (EsVE80_10240, A0A679ILD5)
  (2R,3R)-2,3-dihydroxy-3-methylpentanoate = (S)-3-methyl-2-oxopentanoate + H2O [RHEA:27694]
  (2R)-2,3-dihydroxy-3-methylbutanoate = 3-methyl-2-oxobutanoate + H2O [RHEA:24809]
Step 4 of 4: branched-chain-amino-acid transaminase (EC 2.6.1.42). Genes: ilvE (EsVE80_17110, A0A679I988)
  L-isoleucine + 2-oxoglutarate = (S)-3-methyl-2-oxopentanoate + L-glutamate [RHEA:24801]
  L-leucine + 2-oxoglutarate = 4-methyl-2-oxopentanoate + L-glutamate [RHEA:18321]
  L-valine + 2-oxoglutarate = 3-methyl-2-oxobutanoate + L-glutamate [RHEA:24813]

Pathway: L-valine biosynthesis (amino-acid biosynthesis) in Enterococcus saigonensis.
